Methylglyoxal Metabolism in Actinoplanes philippinensis DSM 43019
Subsystem of EMBL GEMs Actinoplanes philippinensis DSM 43019, a genome-scale metabolic model of Actinoplanes philippinensis DSM 43019. It holds 6 reactions and 11 genes.
The model file names no subsystems; reactions are grouped by the subsystem or pathway that their identifiers have in BiGG, VMH, KEGG or MetaCyc, so a group may be only a fragment of its pathway.

1. Lacaldehyde reductase (R-propane-1,2-diol forming), EC 1.1.1.77
   H+ + D-Lactaldehyde + NADH ⇌ (R)-Propane-1,2-diol + NAD+  (cytosol)
   Genes: WP_093616671.1

2. Methylglyoxal synthase, EC 4.2.3.3
   Dihydroxyacetone phosphate → Methylglyoxal + Phosphate  (cytosol)
   Genes: WP_093619750.1 (can also be spontaneous)

3. Aldose reductase (methylglyoxal), EC 1.1.1.-
   H+ + Methylglyoxal + NADPH → Acetol + NADP+  (cytosol)
   Genes: WP_093617393.1 or WP_093621274.1 or WP_093621360.1 or WP_093621577.1

4. L-Lactaldehyde:NADP+ 1-oxidoreductase, EC 1.2.1.49
   H+ + Methylglyoxal + NADPH → L-Lactaldehyde + NADP+  (cytosol)
   Genes: WP_093613614.1

5. Lactoylglutathione lyase, EC 4.4.1.5
   Reduced glutathione + Methylglyoxal → (R)-S-Lactoylglutathione  (cytosol)
   Genes: WP_093617841.1 or WP_093621749.1

6. Hydroxyacylglutathione hydrolase, EC 3.1.2.6
   H2O + (R)-S-Lactoylglutathione → Reduced glutathione + H+ + D-Lactate  (cytosol)
   Genes: WP_093609652.1 or WP_093619401.1

Genes: WP_093617393.1, WP_093621274.1, WP_093621360.1, WP_093621577.1, WP_093609652.1, WP_093619401.1, WP_093613614.1, WP_093616671.1, WP_093617841.1, WP_093621749.1, WP_093619750.1